Organism: Gemmatimonas aurantiaca T-27, genome GCF_000010305.1 (Other_Bacteria); 1 of 6 orthologous groups of one pathway present.

- RnfD, Na+-translocating ferredoxin:NAD+ oxidoreductase  RNF, RnfD subunit (COG4658; EC 7.2.1.2): GAU_RS10675 (WP_169307656.1, 268 aa)
Not found in this genome: RnfA (COG4657), RnfB (COG2878), RnfC (COG4656), RnfE (COG4660), RnfG (COG4659)

Pathway or system: Na+-translocating Fd:NADH oxidoreductase.
